Organism: Micromonospora craterilacus. Proteins placed by automatic annotation (unreviewed entries).

Sub-pathway: NH(3) and pyruvate from L-alanine
Step 1 of 1: alanine dehydrogenase (EC 1.4.1.1). Genes: ald (C1I95_28975, A0A2W2DBW6)
  L-alanine + NAD(+) + H2O = pyruvate + NH4(+) + NADH + H(+) [RHEA:18405]

Pathway: L-alanine degradation via dehydrogenase pathway (amino-acid degradation) in Micromonospora craterilacus.
